One subsystem of EMBL GEMs Nostoc calcicola FACHB 389, a genome-scale metabolic model of Nostoc calcicola FACHB 389: 11 reactions and 4 genes.
The model file names no subsystems; reactions are grouped by the subsystem or pathway that their identifiers have in BiGG, VMH, KEGG or MetaCyc, so a group may be only a fragment of its pathway.

1. 3-deoxy -D-manno-octulosonic -acid 8-phosphate synthase, EC 2.5.1.55
   D-Arabinose 5-phosphate + H2O + Phosphoenolpyruvate -> 3-Deoxy-D-manno-octulosonate 8-phosphate + Phosphate  (cytosol)

2. 3-deoxy-manno-octulosonate-8-phosphatase, EC 3.1.3.45
   H2O + 3-Deoxy-D-manno-octulosonate 8-phosphate -> 3-Deoxy-D-manno-2-octulosonate + Phosphate  (cytosol)

3. 3-deoxy-manno-octulosonate cytidylyltransferase, EC 2.7.7.38
   CTP + 3-Deoxy-D-manno-2-octulosonate -> CMP-3-deoxy-D-manno-octulosonate + Diphosphate  (cytosol)

4. 3-deoxy-D-manno-octulosonic acid transferase, EC 2.4.99.12
   CMP-3-deoxy-D-manno-octulosonate + 2,3,2'3'-Tetrakis(beta-hydroxymyristoyl)-D-glucosaminyl-1,6-beta-D-glucosamine 1,4'-bisphosphate -> CMP + H+ + KDO-lipid IV(A)  (cytosol)

5. 3-deoxy-D-manno-octulosonic acid transferase, EC 2.4.99.13
   CMP-3-deoxy-D-manno-octulosonate + KDO-lipid IV(A) -> CMP + H+ + KDO(2)-lipid IV(A)  (cytosol)

6. UDP-N-acetylglucosamine acyltransferase, EC 2.3.1.129
   (R)-3-Hydroxytetradecanoyl-[acyl-carrier protein] + UDP-N-acetyl-D-glucosamine <-> Acyl carrier protein + UDP-3-O-(3-hydroxytetradecanoyl)-N-acetylglucosamine  (cytosol)
   Genes: WP_073642194.1

7. UDP-3-O-acetylglucosamine deacetylase, EC 3.5.1.108
   H2O + UDP-3-O-(3-hydroxytetradecanoyl)-N-acetylglucosamine -> Acetate + UDP-3-O-(3-hydroxytetradecanoyl)-D-glucosamine  (cytosol)
   Genes: WP_073642196.1

8. UDP-3-O-(3-hydroxymyristoyl)glucosamine acyltransferase, EC 2.3.1.191
   (R)-3-Hydroxytetradecanoyl-[acyl-carrier protein] + UDP-3-O-(3-hydroxytetradecanoyl)-D-glucosamine -> Acyl carrier protein + H+ + UDP-2,3-bis(3-hydroxytetradecanoyl)glucosamine  (cytosol)
   Genes: WP_073643137.1

9. Lipid A disaccaride synthase, EC 2.4.1.182
   2,3-Bis(3-hydroxytetradecanoyl)-beta-D-glucosaminyl 1-phosphate + UDP-2,3-bis(3-hydroxytetradecanoyl)glucosamine -> H+ + Lipid A Disaccharide + UDP  (cytosol)
   Genes: WP_073642193.1

10. Tetraacyldisaccharide 4'kinase, EC 2.7.1.130
   ATP + Lipid A Disaccharide -> ADP + H+ + 2,3,2'3'-Tetrakis(beta-hydroxymyristoyl)-D-glucosaminyl-1,6-beta-D-glucosamine 1,4'-bisphosphate  (cytosol)

11. UDP-sugar hydrolase, EC 3.6.1.54
   H2O + UDP-2,3-bis(3-hydroxytetradecanoyl)glucosamine -> 2 H+ + 2,3-Bis(3-hydroxytetradecanoyl)-beta-D-glucosaminyl 1-phosphate + UMP  (cytosol)

Genes: WP_073642193.1, WP_073643137.1, WP_073642194.1, WP_073642196.1

Subsystem: Lipopolysaccharide Biosynthesis / Recycling